L-leucine biosynthesis in Ancylobacter aquaticus

Class: Amino-acid biosynthesis. Proteins placed by automatic annotation (unreviewed entries).

Sub-pathway: L-leucine from 3-methyl-2-oxobutanoate
Step 1 of 4: 2-isopropylmalate synthase (EC 2.3.3.13). Genes: leuA (EV667_2766, A0A4R1I430)
  3-methyl-2-oxobutanoate + acetyl-CoA + H2O = (2S)-2-isopropylmalate + CoA + H(+) [RHEA:21524]
Step 2 of 4: 3-isopropylmalate dehydratase (EC 4.2.1.33). Genes: leuD (EV667_4448, A0A4R1H4Q1), leuC (EV667_4451, A0A4R1H4R3)
  (2R,3S)-3-isopropylmalate = (2S)-2-isopropylmalate [RHEA:32287]
Step 3 of 4: 3-isopropylmalate dehydrogenase (EC 1.1.1.85). Genes: leuB (EV667_4443, A0A4R1HBV1)
  (2R,3S)-3-isopropylmalate + NAD(+) = 4-methyl-2-oxopentanoate + CO2 + NADH [RHEA:32271]
Step 4 of 4: branched-chain-amino-acid transaminase (EC 2.6.1.42). Genes: ilvE (EV667_2928, A0A4R1I4H6)
  L-leucine + 2-oxoglutarate = 4-methyl-2-oxopentanoate + L-glutamate [RHEA:18321]
  L-isoleucine + 2-oxoglutarate = (S)-3-methyl-2-oxopentanoate + L-glutamate [RHEA:24801]
  L-valine + 2-oxoglutarate = 3-methyl-2-oxobutanoate + L-glutamate [RHEA:24813]
